CTP biosynthesis via de novo pathway in Mycoplasmopsis gallinacea

Class: Pyrimidine metabolism. Proteins placed by automatic annotation (unreviewed entries).

Sub-pathway: UDP from UMP (UMPK route)
Step 1 of 1: UMP kinase (EC 2.7.4.22). Genes: pyrH (NCTC10183_00458, A0A449A365)
  UMP + ATP = UDP + ADP [RHEA:24400]
